A KEGG organism pathway
Organism: Yamadazyma tenuis (Eukaryotes > Fungi > Ascomycetes > Pichiomycetes)
The steps and any description are KEGG's general ones. This genome's genes are matched to them by orthology.

Reactions:
  L-Aspartate => 4-Phospho-L-aspartate. ATP + L-Aspartate <=> ADP + 4-Phospho-L-aspartate (R00480, EC 2.7.2.4). Catalysed by aspartate kinase: HOM3 (18247001).
  Sulfate => Adenylyl sulfate. ATP + Sulfate <=> Diphosphate + Adenylyl sulfate (R00529, EC 2.7.7.4). Catalysed by sulfate adenylyltransferase: MET3 (18247845).

Other genes on the map:
  HOM2 (18246466): aspartate-semialdehyde dehydrogenase [K00133; EC 1.2.1.11]

Name of this pathway: Monobactam biosynthesis - Yamadazyma tenuis
KEGG pathway cten00261
Class: Metabolism > Biosynthesis of other secondary metabolites

Monobactams are beta-lactam antibiotics containing a monocyclic beta-lactam nucleus, which is structurally different from penicillin and cephalosporin core structures with another fused ring. This diagram shows biosynthesis of nocardicin A, a naturally occurring monobactam, via the pentapeptide formed by condensation of L-4-hydroxyphenylglycine (L-pHPG), L-arginine and L-serine. Other naturally occurring monobactams are also shown but the biosynthetic pathway is not yet fully characterized. Sulfazecin and other 3-aminomonobactamic acid derivatives are derived from serine or threonine, and tabtoxinine-beta-lactam is a phytotoxin. Aztreonam, a synthetic monobactam originally isolated as SQ 26,180 from Chromobacterium violaceum, is the first clinically used monobactam.
